Pathway: One carbon pool by folate - Phocaeicola salanitronis
KEGG pathway bsa00670
Organism: Phocaeicola salanitronis (Prokaryotes > Bacteria > Bacteroidota > Phocaeicola)
Projected from a reference pathway through KEGG orthologs, so not all of it need apply to this organism.
Class: Metabolism > Metabolism of cofactors and vitamins

## C1-unit interconversion, prokaryotes (module M00140, complete in this genome)
Step 1: Tetrahydrofolate <=> 5,10-Methylenetetrahydrofolate. 5,10-Methylenetetrahydrofolate + Glycine + H2O <=> Tetrahydrofolate + L-Serine (R00945, EC 2.1.2.1). Catalysed by glycine hydroxymethyltransferase: Bacsa_0670.
Step 2: 5,10-Methylenetetrahydrofolate <=> 5,10-Methenyltetrahydrofolate. 5,10-Methylenetetrahydrofolate + NADP+ <=> 5,10-Methenyltetrahydrofolate + NADPH (R01220, EC 1.5.1.5). Catalysed by methylenetetrahydrofolate dehydrogenase (NADP+) / methenyltetrahydrofolate cyclohydrolase: Bacsa_0995.
Step 3: 5,10-Methenyltetrahydrofolate <=> 10-Formyltetrahydrofolate. 5,10-Methenyltetrahydrofolate + H2O <=> 10-Formyltetrahydrofolate + H+ (R01655, EC 3.5.4.9). Catalysed by methylenetetrahydrofolate dehydrogenase (NADP+) / methenyltetrahydrofolate cyclohydrolase: Bacsa_0995.
Step 4: 10-Formyltetrahydrofolate <=> Tetrahydrofolate. Tetrahydrofolate + Formate + ATP <=> ADP + Orthophosphate + 10-Formyltetrahydrofolate (R00943, EC 6.3.4.3). Catalysed by formate--tetrahydrofolate ligase: Bacsa_0678.

## Further reactions
  L-Methionine => S-Adenosyl-L-methionine. Orthophosphate + Diphosphate + S-Adenosyl-L-methionine <=> ATP + L-Methionine + H2O (R00177, EC 2.5.1.6). Catalysed by S-adenosylmethionine synthetase: Bacsa_2308.
  5-Methyltetrahydrofolate <=> Tetrahydrofolate. 5-Methyltetrahydrofolate + L-Homocysteine <=> Tetrahydrofolate + L-Methionine (R00946, EC 2.1.1.13). Catalysed by 5-methyltetrahydrofolate--homocysteine methyltransferase: Bacsa_0021.
  Tetrahydrofolate <=> 5,10-Methylenetetrahydrofolate. [Protein]-S8-aminomethyldihydrolipoyllysine + Tetrahydrofolate <=> Dihydrolipoylprotein + 5,10-Methylenetetrahydrofolate + Ammonia (R04125, EC 2.1.2.10). Catalysed by glycine cleavage system T protein (aminomethyltransferase): Bacsa_3405.
  5,10-Methylenetetrahydrofolate <=> Dihydrofolate. dUMP + 5,10-Methylenetetrahydrofolate <=> Dihydrofolate + dTMP (R02101, EC 2.1.1.45). Catalysed by thymidylate synthase: Bacsa_1184, Bacsa_1258.
  Dihydrofolate <=> Tetrahydrofolate. Tetrahydrofolate + NAD+ <=> Dihydrofolate + NADH + H+ (R00936, EC 1.5.1.3). Catalysed by dihydrofolate reductase: Bacsa_1259.
  Dihydrofolate <=> Tetrahydrofolate. Tetrahydrofolate + NADP+ <=> Dihydrofolate + NADPH + H+ (R00939, EC 1.5.1.3). Catalysed by dihydrofolate reductase: Bacsa_1259.
  5,10-Methylenetetrahydrofolate => 5-Methyltetrahydrofolate. 5-Methyltetrahydrofolate + NAD+ <=> 5,10-Methylenetetrahydrofolate + NADH + H+ (R07168, EC 1.5.1.54). Catalysed by methylenetetrahydrofolate reductase (NADH): Bacsa_1384.
  5,10-Methenyltetrahydrofolate => Folinic acid. Folinic acid <=> 5,10-Methenyltetrahydrofolate + H2O (R02300, EC 2.1.2.10). Catalysed by glycine cleavage system T protein (aminomethyltransferase): Bacsa_3405.
  Folinic acid => 5,10-Methenyltetrahydrofolate. ATP + Folinic acid + H+ <=> ADP + Orthophosphate + 5,10-Methenyltetrahydrofolate (R02301, EC 6.3.3.2). Catalysed by 5-formyltetrahydrofolate cyclo-ligase: Bacsa_0093.
  5,10-Methenyltetrahydrofolate => Tetrahydrofolate. 5'-Phosphoribosylglycinamide + 5,10-Methenyltetrahydrofolate + H2O <=> 5'-Phosphoribosyl-N-formylglycinamide + Tetrahydrofolate (R04326, EC 2.1.2.2). Catalysed by phosphoribosylglycinamide formyltransferase 1: Bacsa_2232.
  10-Formyltetrahydrofolate <=> Tetrahydrofolate. 10-Formyltetrahydrofolate + 5'-Phosphoribosylglycinamide <=> Tetrahydrofolate + 5'-Phosphoribosyl-N-formylglycinamide (R04325, EC 2.1.2.2). Catalysed by phosphoribosylglycinamide formyltransferase 1: Bacsa_2232.
  10-Formyltetrahydrofolate <=> Tetrahydrofolate. 10-Formyltetrahydrofolate + 1-(5'-Phosphoribosyl)-5-amino-4-imidazolecarboxamide <=> Tetrahydrofolate + 1-(5'-Phosphoribosyl)-5-formamido-4-imidazolecarboxamide (R04560, EC 2.1.2.3). Catalysed by phosphoribosylaminoimidazolecarboxamide formyltransferase / IMP cyclohydrolase: Bacsa_2881.
  Folate => Tetrahydrofolate. Tetrahydrofolate + 2 NAD+ <=> Folate + 2 NADH + 2 H+ (R00937, EC 1.5.1.3). Catalysed by dihydrofolate reductase: Bacsa_1259.
  Folate => Tetrahydrofolate. Tetrahydrofolate + 2 NADP+ <=> Folate + 2 NADPH + 2 H+ (R00940, EC 1.5.1.3). Catalysed by dihydrofolate reductase: Bacsa_1259.
  Folate <=> Dihydrofolate. Dihydrofolate + NAD+ <=> Folate + NADH + H+ (R02235, EC 1.5.1.3). Catalysed by dihydrofolate reductase: Bacsa_1259.
  Folate <=> Dihydrofolate. Dihydrofolate + NADP+ <=> Folate + NADPH + H+ (R02236, EC 1.5.1.3). Catalysed by dihydrofolate reductase: Bacsa_1259.

## Other genes on the map
  Bacsa_0657: glycine dehydrogenase [K00281; EC 1.4.4.2]
  Bacsa_2427: dihydrolipoamide dehydrogenase [K00382; EC 1.8.1.4]
  Bacsa_1983: Glycine cleavage system H protein [K02437]

## Modules complete in this genome
  Tetrahydrofolate biosynthesis, GTP => THF (M00126)
  C1-unit interconversion, prokaryotes (M00140)
  Glycine cleavage system (M00621)
